# Protein homeostasis > ubiquitin-proteasome system > ubiquitin-fold protein conjugation > ubiquitin conjugation (ubiquitylation) > ubiquitin-ligase E3 activities > RING-domain E3 ligase activities > RING-H2-class ligase activities > ubiquitin protein ligase (BRH)

Organism: Saccharum spontaneum
Source: MapMan bin assignment (PLAZA 5.0)

Genes assigned to this bin (3):
- Sspon.04G0023580-1B
- Sspon.04G0023580-1P
- Sspon.04G0023580-2D

Identifier: 19.2.2.1.4.3.3.8
Parent bin: Protein homeostasis > ubiquitin-proteasome system > ubiquitin-fold protein conjugation > ubiquitin conjugation (ubiquitylation) > ubiquitin-ligase E3 activities > RING-domain E3 ligase activities > RING-H2-class ligase activities
